L-isoleucine biosynthesis in Rhodothermus profundi

Class: Amino-acid biosynthesis. Proteins placed by automatic annotation (unreviewed entries).

Sub-pathway: 2-oxobutanoate from pyruvate
Step 1 of 3: (R)-citramalate synthase (EC 2.3.3.21). Genes: SAMN04488087_1026 (A0A1M6S099)
  pyruvate + acetyl-CoA + H2O = (3R)-citramalate + CoA + H(+) [RHEA:19045]

Sub-pathway: L-isoleucine from 2-oxobutanoate
Step 1 of 4: acetolactate synthase (EC 2.2.1.6). Genes: SAMN04488087_1020 (A0A1M6RZM7), SAMN04488087_1019 (A0A1M6RZS7)
  2 pyruvate + H(+) = (2S)-2-acetolactate + CO2 [RHEA:25249]
Step 2 of 4: ketol-acid reductoisomerase (NADP(+)) (EC 1.1.1.86); ketol-acid reductoisomerase [NAD(P)(+)] (EC 1.1.1.383). Genes: ilvC (SAMN04488087_1021, A0A1M6RZH8)
  (2R)-2,3-dihydroxy-3-methylbutanoate + NADP(+) = (2S)-2-acetolactate + NADPH + H(+) [RHEA:22068]
  (2R,3R)-2,3-dihydroxy-3-methylpentanoate + NADP(+) = (S)-2-ethyl-2-hydroxy-3-oxobutanoate + NADPH + H(+) [RHEA:13493]
Step 3 of 4: dihydroxy-acid dehydratase (EC 4.2.1.9). Genes: ilvD (SAMN04488087_2134, A0A1M6VVU3)
  (2R,3R)-2,3-dihydroxy-3-methylpentanoate = (S)-3-methyl-2-oxopentanoate + H2O [RHEA:27694]
  (2R)-2,3-dihydroxy-3-methylbutanoate = 3-methyl-2-oxobutanoate + H2O [RHEA:24809]
Step 4 of 4: branched-chain-amino-acid transaminase (EC 2.6.1.42). Genes: ilvE (SAMN04488087_0851, A0A1M6RHN8)
  L-isoleucine + 2-oxoglutarate = (S)-3-methyl-2-oxopentanoate + L-glutamate [RHEA:24801]
  L-valine + 2-oxoglutarate = 3-methyl-2-oxobutanoate + L-glutamate [RHEA:24813]
  L-leucine + 2-oxoglutarate = 4-methyl-2-oxopentanoate + L-glutamate [RHEA:18321]
